A KEGG organism pathway
Organism: Chitinimonas koreensis (Prokaryotes > Bacteria > Betaproteobacteria > Chitinimonas)
Derived from the reference map by orthology, which does not show that the pathway is active here.

Reaction sequence 1:
1) Phosphoenolpyruvate + D-Erythrose 4-phosphate => 2-Dehydro-3-deoxy-D-arabino-heptonate 7-phosphate. Phosphoenolpyruvate + D-Erythrose 4-phosphate + H2O <=> 2-Dehydro-3-deoxy-D-arabino-heptonate 7-phosphate + Orthophosphate (R01826, EC 2.5.1.54). Catalysed by 3-deoxy-7-phosphoheptulonate synthase: H9L41_12955, aroG (H9L41_22875); 3-deoxy-7-phosphoheptulonate synthase: aroF (H9L41_06570).
2) 2-Dehydro-3-deoxy-D-arabino-heptonate 7-phosphate => 3-Dehydroquinate. 2-Dehydro-3-deoxy-D-arabino-heptonate 7-phosphate <=> 3-Dehydroquinate + Orthophosphate (R03083, EC 4.2.3.4). Catalysed by 3-dehydroquinate synthase: aroB (H9L41_22210).
3) 3-Dehydroquinate <=> 3-Dehydroshikimate. 3-Dehydroquinate <=> 3-Dehydroshikimate + H2O (R03084, EC 4.2.1.10). Catalysed by 3-dehydroquinate dehydratase II: aroQ (H9L41_20180).
4) 3-Dehydroshikimate <=> Shikimate. Shikimate + NADP+ <=> 3-Dehydroshikimate + NADPH + H+ (R02413, EC 1.1.1.25). Catalysed by shikimate dehydrogenase: aroE (H9L41_00865).
5) Shikimate => Shikimate 3-phosphate. ATP + Shikimate <=> ADP + Shikimate 3-phosphate (R02412, EC 2.7.1.71). Catalysed by shikimate kinase: aroK (H9L41_22215).
6) Shikimate 3-phosphate <=> 5-O-(1-Carboxyvinyl)-3-phosphoshikimate. Phosphoenolpyruvate + Shikimate 3-phosphate <=> Orthophosphate + 5-O-(1-Carboxyvinyl)-3-phosphoshikimate (R03460, EC 2.5.1.19). Catalysed by 3-phosphoshikimate 1-carboxyvinyltransferase: aroA (H9L41_15060).
7) 5-O-(1-Carboxyvinyl)-3-phosphoshikimate => Chorismate. 5-O-(1-Carboxyvinyl)-3-phosphoshikimate <=> Chorismate + Orthophosphate (R01714, EC 4.2.3.5). Catalysed by chorismate synthase: aroC (H9L41_12315).

Reaction sequence 2:
1) Chorismate => Anthranilate. Chorismate + Ammonia <=> Anthranilate + Pyruvate + H2O (R00985, EC 4.1.3.27). Catalysed by anthranilate synthase component I: H9L41_08355; anthranilate synthase component II: H9L41_08325. Alternatively: Chorismate + L-Glutamine <=> Anthranilate + Pyruvate + L-Glutamate (R00986, EC 4.1.3.27). Catalysed by anthranilate synthase component I: H9L41_08355; anthranilate synthase component II: H9L41_08325.
2) Anthranilate <=> N-(5-Phospho-D-ribosyl)anthranilate. N-(5-Phospho-D-ribosyl)anthranilate + Diphosphate <=> Anthranilate + 5-Phospho-alpha-D-ribose 1-diphosphate (R01073, EC 2.4.2.18). Catalysed by anthranilate phosphoribosyltransferase: trpD (H9L41_15350).
3) N-(5-Phospho-D-ribosyl)anthranilate <=> 1-(2-Carboxyphenylamino)-1-deoxy-D-ribulose 5-phosphate (R03509, EC 5.3.1.24). Catalysed by phosphoribosylanthranilate isomerase: H9L41_13720.
4) 1-(2-Carboxyphenylamino)-1-deoxy-D-ribulose 5-phosphate <=> Indoleglycerol phosphate. 1-(2-Carboxyphenylamino)-1-deoxy-D-ribulose 5-phosphate <=> Indoleglycerol phosphate + CO2 + H2O (R03508, EC 4.1.1.48). Catalysed by indole-3-glycerol phosphate synthase: trpC (H9L41_15355).
5) Indoleglycerol phosphate <=> L-Tryptophan. L-Serine + Indoleglycerol phosphate <=> L-Tryptophan + D-Glyceraldehyde 3-phosphate + H2O (R02722, EC 4.2.1.20). Catalysed by tryptophan synthase alpha chain: H9L41_13710; tryptophan synthase beta chain: trpB (H9L41_13715).

Reaction sequence 3:
1) Chorismate <=> Prephenate (R01715, EC 5.4.99.5). Catalysed by chorismate mutase: H9L41_21560.
2) Prephenate <=> 3-(4-Hydroxyphenyl)pyruvate. Prephenate + NAD+ <=> 3-(4-Hydroxyphenyl)pyruvate + CO2 + NADH + H+ (R01728, EC 1.3.1.12). Catalysed by prephenate dehydrogenase: H9L41_06575.
3) 3-(4-Hydroxyphenyl)pyruvate <=> L-Tyrosine. L-Tyrosine + 2-Oxoglutarate <=> 3-(4-Hydroxyphenyl)pyruvate + L-Glutamate (R00734, EC 2.6.1.1, 2.6.1.9). Catalysed by aspartate aminotransferase: H9L41_04015; aspartate aminotransferase: H9L41_07425; histidinol-phosphate aminotransferase: H9L41_08020, H9L41_21320.

Further reactions:
Phenylpyruvate <=> L-Phenylalanine. L-Phenylalanine + 2-Oxoglutarate <=> Phenylpyruvate + L-Glutamate (R00694, EC 2.6.1.1, 2.6.1.9). Catalysed by aspartate aminotransferase: H9L41_04015; aspartate aminotransferase: H9L41_07425; histidinol-phosphate aminotransferase: H9L41_08020, H9L41_21320.
Indoleglycerol phosphate <=> Indole. Indoleglycerol phosphate <=> Indole + D-Glyceraldehyde 3-phosphate (R02340, EC 4.2.1.20). Catalysed by tryptophan synthase alpha chain: H9L41_13710; tryptophan synthase beta chain: trpB.
Indole => L-Tryptophan. L-Serine + Indole <=> L-Tryptophan + H2O (R00674, EC 4.2.1.20). Catalysed by tryptophan synthase alpha chain: H9L41_13710; tryptophan synthase beta chain: trpB.
L-Phenylalanine => L-Tyrosine. Tetrahydrobiopterin + L-Phenylalanine + Oxygen <=> Dihydrobiopterin + L-Tyrosine + H2O (R01795, EC 1.14.16.1). Catalysed by phenylalanine-4-hydroxylase: H9L41_14980.

The pathway described above: Phenylalanine, tyrosine and tryptophan biosynthesis - Chitinimonas koreensis
KEGG pathway cks00400
Class: Metabolism > Amino acid metabolism

Modules complete in this genome:
Shikimate pathway, phosphoenolpyruvate + erythrose-4P => chorismate (M00022)
Tryptophan biosynthesis, chorismate => tryptophan (M00023)
